Lysine biosynthesis - Trueperella pecoris
KEGG pathway tpec00300
Organism: Trueperella pecoris (Prokaryotes > Bacteria > Actinomycetota > Trueperella)
Projected from a reference pathway through KEGG orthologs, so not all of it need apply to this organism.
Class: Metabolism > Amino acid metabolism

Lysine biosynthesis, DAP dehydrogenase pathway, aspartate => lysine (module M00526, complete in this genome):
1) L-Aspartate => 4-Phospho-L-aspartate. ATP + L-Aspartate <=> ADP + 4-Phospho-L-aspartate (R00480, EC 2.7.2.4). Catalysed by aspartate kinase: HLG82_00435.
2) 4-Phospho-L-aspartate => L-Aspartate 4-semialdehyde. L-Aspartate 4-semialdehyde + Orthophosphate + NADP+ <=> 4-Phospho-L-aspartate + NADPH + H+ (R02291, EC 1.2.1.11). Catalysed by aspartate-semialdehyde dehydrogenase: HLG82_00440.
3) L-Aspartate 4-semialdehyde => (2S,4S)-4-Hydroxy-2,3,4,5-tetrahydrodipicolinate. L-Aspartate 4-semialdehyde + Pyruvate <=> (2S,4S)-4-Hydroxy-2,3,4,5-tetrahydrodipicolinate + H2O (R10147, EC 4.3.3.7). Catalysed by 4-hydroxy-tetrahydrodipicolinate synthase: dapA (HLG82_06005), HLG82_07335.
4) (2S,4S)-4-Hydroxy-2,3,4,5-tetrahydrodipicolinate => 2,3,4,5-Tetrahydrodipicolinate. 2,3,4,5-Tetrahydrodipicolinate + NAD+ + H2O <=> (2S,4S)-4-Hydroxy-2,3,4,5-tetrahydrodipicolinate + NADH + H+ (R04198, EC 1.17.1.8). Catalysed by 4-hydroxy-tetrahydrodipicolinate reductase: HLG82_06025. Alternatively: 2,3,4,5-Tetrahydrodipicolinate + NADP+ + H2O <=> (2S,4S)-4-Hydroxy-2,3,4,5-tetrahydrodipicolinate + NADPH + H+ (R04199, EC 1.17.1.8). Catalysed by 4-hydroxy-tetrahydrodipicolinate reductase: HLG82_06025.
5) 2,3,4,5-Tetrahydrodipicolinate => L-2-Amino-6-oxoheptanedioate. L-2-Amino-6-oxoheptanedioate <=> 2,3,4,5-Tetrahydrodipicolinate + H2O (R04336). Non-enzymatic.
6) L-2-Amino-6-oxoheptanedioate <=> meso-2,6-Diaminoheptanedioate. meso-2,6-Diaminoheptanedioate + NADP+ + H2O <=> L-2-Amino-6-oxoheptanedioate + Ammonia + NADPH + H+ (R02755, EC 1.4.1.16). Catalysed by diaminopimelate dehydrogenase: HLG82_10195.
7) meso-2,6-Diaminoheptanedioate => L-Lysine. meso-2,6-Diaminoheptanedioate <=> L-Lysine + CO2 (R00451, EC 4.1.1.20). Catalysed by diaminopimelate decarboxylase: lysA (HLG82_07230).

Further reactions:
* 2-Oxoadipate <=> L-2-Aminoadipate. L-2-Aminoadipate + 2-Oxoglutarate <=> 2-Oxoadipate + L-Glutamate (R01939, EC 2.6.1.39). Catalysed by 2-aminoadipate transaminase: HLG82_09885.
* N-Succinyl-2-L-amino-6-oxoheptanedioate <=> N-Succinyl-LL-2,6-diaminoheptanedioate. N-Succinyl-LL-2,6-diaminoheptanedioate + 2-Oxoglutarate <=> N-Succinyl-2-L-amino-6-oxoheptanedioate + L-Glutamate (R04475, EC 2.6.1.17). Catalysed by acetylornithine/N-succinyldiaminopimelate aminotransferase: HLG82_04220.
* meso-2,6-Diaminoheptanedioate => UDP-N-acetylmuramoyl-L-alanyl-gamma-D-glutamyl-meso-2,6-diaminopimelate. ATP + UDP-N-acetylmuramoyl-L-alanyl-D-glutamate + meso-2,6-Diaminoheptanedioate <=> ADP + Orthophosphate + UDP-N-acetylmuramoyl-L-alanyl-gamma-D-glutamyl-meso-2,6-diaminopimelate (R02788, EC 6.3.2.13). Catalysed by UDP-N-acetylmuramoyl-L-alanyl-D-glutamate--2,6-diaminopimelate ligase: HLG82_05855.
* UDP-N-acetylmuramoyl-L-alanyl-gamma-D-glutamyl-meso-2,6-diaminopimelate => UDP-N-acetylmuramoyl-L-alanyl-D-glutamyl-6-carboxy-L-lysyl-D-alanyl-D-alanine. ATP + UDP-N-acetylmuramoyl-L-alanyl-gamma-D-glutamyl-meso-2,6-diaminopimelate + D-Alanyl-D-alanine <=> ADP + Orthophosphate + UDP-N-acetylmuramoyl-L-alanyl-D-glutamyl-6-carboxy-L-lysyl-D-alanyl-D-alanine (R04617, EC 6.3.2.10). Catalysed by UDP-N-acetylmuramoyl-tripeptide--D-alanyl-D-alanine ligase: HLG82_05850.
* L-Homoserine <=> L-Aspartate 4-semialdehyde. L-Homoserine + NAD+ <=> L-Aspartate 4-semialdehyde + NADH + H+ (R01773, EC 1.1.1.3). Catalysed by homoserine dehydrogenase: HLG82_07225.
* L-Homoserine <=> L-Aspartate 4-semialdehyde. L-Homoserine + NADP+ <=> L-Aspartate 4-semialdehyde + NADPH + H+ (R01775, EC 1.1.1.3). Catalysed by homoserine dehydrogenase: HLG82_07225.

Compounds on the reference map, across all species:
Acetyl-CoA; 2-Oxoglutarate; L-Lysine; L-Aspartate; L-Homoserine; 2-Oxoadipate; L-Aspartate 4-semialdehyde; N6-(L-1,3-Dicarboxypropyl)-L-lysine; LL-2,6-Diaminoheptanedioate; meso-2,6-Diaminoheptanedioate; L-2-Aminoadipate; (R)-2-Hydroxybutane-1,2,4-tricarboxylate; 4-Phospho-L-aspartate; L-2-Amino-6-oxoheptanedioate; 2,3,4,5-Tetrahydrodipicolinate; (Z)-But-1-ene-1,2,4-tricarboxylate; L-2-Aminoadipate 6-semialdehyde; N6-Acetyl-LL-2,6-diaminoheptanedioate; N-Succinyl-LL-2,6-diaminoheptanedioate; N-Succinyl-2-L-amino-6-oxoheptanedioate; UDP-N-acetylmuramoyl-L-alanyl-gamma-D-glutamyl-meso-2,6-diaminopimelate; UDP-N-acetylmuramoyl-L-alanyl-D-glutamyl-6-carboxy-L-lysyl-D-alanyl-D-alanine; alpha-Aminoadipoyl-S-acyl enzyme; N-Acetyl-L-2-amino-6-oxopimelate; L-2-Aminoadipate adenylate; Homoisocitrate; L-Pyrrolysine; LysW-gamma-L-alpha-aminoadipate; LysW-gamma-L-alpha-aminoadipyl 6-phosphate; LysW-gamma-L-alpha-aminoadipate 6-semialdehyde; LysW-gamma-L-lysine; (2S,4S)-4-Hydroxy-2,3,4,5-tetrahydrodipicolinate; (2R,3R)-3-Methylornithine; (2R,3R)-3-Methylornithinyl-N6-lysine; (2R,3R)-3-Methylglutamyl-5-semialdehyde-N6-lysine

Modules complete in this genome:
* Lysine biosynthesis, DAP dehydrogenase pathway, aspartate => lysine (M00526)

Related pathways:
* Glycolysis / Gluconeogenesis; Citrate cycle (TCA cycle); Alanine, aspartate and glutamate metabolism; Glycine, serine and threonine metabolism; Lysine degradation; Peptidoglycan biosynthesis; Pyruvate metabolism
